D-alanine biosynthesis in Radiobacillus deserti

Class: Amino-acid biosynthesis. Proteins placed by automatic annotation (unreviewed entries).

Sub-pathway: D-alanine from L-alanine
Step 1 of 1: alanine racemase (EC 5.1.1.1). Genes: alr (FN924_02345, A0A516KCQ8)
  L-alanine = D-alanine [RHEA:20249]
